# Cyanate Degradation (SMP0346096)

Organism: Grimontia hollisae CIP 101886
Category: Metabolite Pathway / Metabolic
Propagated by homology from SMP0002111

## Summary
The cyanate degradation pathway begins with the transportation of cyanate into the cytosol through a cynX transporter. Once inside the cytosol cyanate reacts with hydrogen carbonate and a hydrogen ion through a cyanase resulting in the release of carbon dioxide and carbamate. Carbamate reacts spontaneously with hydrogen resulting in the release of ammonium and carbon dioxide. Carbon dioxide reacts with water through carbonic anhydrase resulting in the release of hydrogen ion and hydrogen carbonate.

## Reactions among these elements
1. Carbon dioxide + Water => Hydrogen carbonate; enzyme: carbonic anhydrase

## Proteins
Carbonic anhydrase

## Genes in the diagram
VHA_000753

## Compounds and other labels in the diagram
Ammonium; Carbamic acid; Carbon dioxide; Cyanate; Hydrogen carbonate; Hydrogen Ion; Water